Methane metabolism - Chlamydia trachomatis A2497
KEGG pathway cra00680
Organism: Chlamydia trachomatis A2497 (Prokaryotes > Bacteria > Chlamydiota > Chlamydia)
Genes are placed on KEGG's reference pathway by orthology. The organism may not use every step.
Class: Metabolism > Energy metabolism

Methane is metabolized principally by methanotrophs and methanogens in the global carbon cycle. Methanotrophs consume methane as the only source of carbon, while methanogens produce methane as a metabolic byproduct. Methylotrophs, which are microorganisms that can obtain energy for growth by oxidizing one-carbon compounds, such as methanol and methane, are situated between methanotrophs and methanogens. Methanogens can obtain energy for growth by converting a limited number of substrates to methane under anaerobic conditions. Three types of methanogenic pathways are known: CO2 to methane, methanol to methane, and acetate to methane. Methanogens use 2-mercaptoethanesulfonate (CoM; coenzyme M) as the terminal methyl carrier in methanogenesis and have four enzymes for CoM biosynthesis. Coenzyme B-Coenzyme M heterodisulfide reductase (Hdr), requiring for the final reaction steps of methanogenic pathway, is divided into two types: cytoplasmic HdrABC in most methanogens and membrane-bound HdrED in Methanosarcina species. In methanotrophs and methyltrophs methane is oxidized to form formaldehyde, which is at the diverging point for further oxidation to CO2 for energy source and assimilation for biosynthesis. There are three pathways that convert formaldehyde to C2 or C3 compounds: serine pathway, ribulose monophosphate pathway, and xylulose monophosphate pathway. The first two pathways are found in prokaryotes and the third is found in yeast. As a special case of methylotrophs, various amines can be used as carbon sources in trimethylamine metabolism.

[Reactions]
- Glycine => L-Serine. 5,10-Methylenetetrahydrofolate + Glycine + H2O <=> Tetrahydrofolate + L-Serine (R00945, EC 2.1.2.1). Catalysed by glycine hydroxymethyltransferase: CTO_0472.
- 2-Phospho-D-glycerate <=> Phosphoenolpyruvate. 2-Phospho-D-glycerate <=> Phosphoenolpyruvate + H2O (R00658, EC 4.2.1.11). Catalysed by enolase 1/2/3: CTO_0637.
- Oxaloacetate => (S)-Malate. (S)-Malate + NAD+ <=> Oxaloacetate + NADH + H+ (R00342, EC 1.1.1.37). Catalysed by malate dehydrogenase: CTO_0410.
- (2R)-3-Sulfolactate => 3-Sulfopyruvate. (2R)-3-Sulfolactate + NAD+ <=> 3-Sulfopyruvate + NADH + H+ (R07136, EC 1.1.1.37). Catalysed by malate dehydrogenase: CTO_0410.
- Glycerone phosphate <=> D-Fructose 1,6-bisphosphate. D-Fructose 1,6-bisphosphate <=> Glycerone phosphate + D-Glyceraldehyde 3-phosphate (R01068, EC 4.1.2.13). Catalysed by fructose-bisphosphate aldolase, class I: CTO_0235.
- D-Fructose 6-phosphate => D-Fructose 1,6-bisphosphate. ATP + D-Fructose 6-phosphate <=> ADP + D-Fructose 1,6-bisphosphate (R00756, EC 2.7.1.11). Catalysed by 6-phosphofructokinase 1: CTO_0223.
- L-Serine => 5,10-Methylenetetrahydromethanopterin. L-Serine + 5,6,7,8-Tetrahydromethanopterin <=> 5,10-Methylenetetrahydromethanopterin + Glycine + H2O (R09099, EC 2.1.2.1). Catalysed by glycine hydroxymethyltransferase: CTO_0472.
- 2-Phospho-D-glycerate <=> 3-Phospho-D-glycerate (R01518, EC 5.4.2.11). Catalysed by 2,3-bisphosphoglycerate-dependent phosphoglycerate mutase: CTO_0784.

[Compounds on the reference map, across all species]
CO2; Pyruvate; Acetyl-CoA; Acetate; Oxaloacetate; Glycine; Glyoxylate; Formate; L-Serine; Formaldehyde; Phosphoenolpyruvate; L-Tyrosine; D-Fructose 6-phosphate; Tetrahydrofolate; Glycerone phosphate; D-Glyceraldehyde 3-phosphate; Methanol; 5,10-Methylenetetrahydrofolate; (S)-Malate; Hydroxypyruvate; Glycerone; 3-Phospho-D-glycerate; D-Ribulose 5-phosphate; Methylamine; Acetyl phosphate; D-Xylulose 5-phosphate; CO; D-Glycerate; 2-Oxoadipate; D-Fructose 1,6-bisphosphate; Tyramine; Dimethylamine; Trimethylamine; Sulfoacetaldehyde; 2-Phospho-D-glycerate; Methanofuran; Coenzyme F420; Formylmethanofuran; O-Phospho-L-serine; S-Formylglutathione; N-Methyl-L-glutamate; Reduced coenzyme F420; Trimethylamine N-oxide; 5,6,7,8-Tetrahydromethanopterin; 5-Formyl-5,6,7,8-tetrahydromethanopterin; Methane; 3-Phosphonooxypyruvate; Coenzyme M; 2-(Methylthio)ethanesulfonate; 5,10-Methenyltetrahydromethanopterin; L-Malyl-CoA; 5,10-Methylenetetrahydromethanopterin; 5-Methyl-5,6,7,8-tetrahydromethanopterin; Coenzyme B; 5-Amino-6-(1-D-ribitylamino)uracil; Coenzyme M 7-mercaptoheptanoylthreonine-phosphate heterodisulfide; 3-Sulfopyruvate; D-arabino-Hex-3-ulose 6-phosphate; (2R)-O-Phospho-3-sulfolactate; (2R)-3-Sulfolactate; S-(Hydroxymethyl)glutathione; (R)-(Homo)2-citrate; 2-Oxopimelate; 2-Oxosuberate; 7-Oxoheptanoic acid; 7-Mercaptoheptanoic acid; 7-Mercaptoheptanoylthreonine; (-)-threo-Iso(homo)2-citrate; (R)-(Homo)3-citrate; (-)-threo-Iso(homo)3-citrate; 5-Methyl-H4SPT; Tetrahydrosarcinapterin; Coenzyme F420-3; Coenzyme F420-1; Coenzyme F420-0; 7,8-Didemethyl-8-hydroxy-5-deazariboflavin; (2S)-Lactyl-2-diphospho-5'-guanosine; (2S)-2-Phospholactate; cis-(Homo)2-aconitate; cis-(Homo)3-aconitate; gamma-Glutamyltyramine; (5-Formylfuran-3-yl)methyl phosphate; [5-(Aminomethyl)furan-3-yl]methyl phosphate; [5-(Aminomethyl)furan-3-yl]methyl diphosphate; (4-{4-[2-(gamma-L-Glutamylamino)ethyl]phenoxymethyl}furan-2-yl)methanamine; 5-Amino-5-(4-hydroxybenzyl)-6-(D-ribitylimino)-5,6-dihydrouracil; Dehydro coenzyme F420-0; Enolpyruvoyl-2-diphospho-5'-guanosine

[Related pathways]
- Glycolysis / Gluconeogenesis; Pentose phosphate pathway; Glycine, serine and threonine metabolism; Lysine biosynthesis; Glyoxylate and dicarboxylate metabolism; Other carbon fixation pathways; Riboflavin metabolism; Folate biosynthesis; Sulfur metabolism
